Ectoine biosynthesis in Virgibacillus profundi

Class: Amine and polyamine biosynthesis. Proteins placed by automatic annotation (unreviewed entries).

Sub-pathway: L-ectoine from L-aspartate 4-semialdehyde
Step 1 of 3: diaminobutyrate--2-oxoglutarate transaminase (EC 2.6.1.76). Genes: ectB (CIL05_19080, A0A2A2I7K0)
  L-2,4-diaminobutanoate + 2-oxoglutarate = L-aspartate 4-semialdehyde + L-glutamate [RHEA:11160]
Step 2 of 3: diaminobutyrate acetyltransferase (EC 2.3.1.178). Genes: ectA (CIL05_19075, A0A2A2IA22)
  L-2,4-diaminobutanoate + acetyl-CoA = (2S)-4-acetamido-2-aminobutanoate + CoA + H(+) [RHEA:16901]
Step 3 of 3: ectoine synthase (EC 4.2.1.108). Genes: ectC (CIL05_19085, A0A2A2I8S6)
  (2S)-4-acetamido-2-aminobutanoate = L-ectoine + H2O [RHEA:17281]
